NAD(+) biosynthesis in Seonamhaeicola algicola

Class: Cofactor biosynthesis. Proteins placed by automatic annotation (unreviewed entries).

Sub-pathway: iminoaspartate from L-aspartate (oxidase route)
Step 1 of 1: L-aspartate oxidase (EC 1.4.3.16). Genes: nadB (FUA26_02960, A0A5C7B2J5)
  L-aspartate + O2 = iminosuccinate + H2O2 [RHEA:25876]

Sub-pathway: quinolinate from L-kynurenine
Step 1 of 3: kynurenine 3-monooxygenase (EC 1.14.13.9). Genes: kmo (FUA26_13085, A0A5C7AI53)
  L-kynurenine + NADPH + O2 + H(+) = 3-hydroxy-L-kynurenine + NADP(+) + H2O [RHEA:20545]
Step 2 of 3: kynureninase (EC 3.7.1.3). Genes: kynU (FUA26_13080, A0A5C7AMU3)
  L-kynurenine + H2O = anthranilate + L-alanine + H(+) [RHEA:16813]
  3-hydroxy-L-kynurenine + H2O = 3-hydroxyanthranilate + L-alanine + H(+) [RHEA:25143]
Step 3 of 3: 3-hydroxyanthranilate 3,4-dioxygenase (EC 1.13.11.6). Genes: nbaC (FUA26_13095, A0A5C7AKR1)
  3-hydroxyanthranilate + O2 = (2Z,4Z)-2-amino-3-carboxymuconate 6-semialdehyde [RHEA:17953]

Sub-pathway: quinolinate from iminoaspartate
Step 1 of 1: quinolinate synthase (EC 2.5.1.72). Genes: nadA (FUA26_02965, A0A5C7AVG5)
  iminosuccinate + dihydroxyacetone phosphate = quinolinate + phosphate + 2 H2O + H(+) [RHEA:25888]

Sub-pathway: nicotinate D-ribonucleotide from quinolinate
Step 1 of 1: nicotinate-nucleotide diphosphorylase (carboxylating) (EC 2.4.2.19). Genes: nadC (FUA26_02290, A0A5C7AZ91)
  nicotinate beta-D-ribonucleotide + CO2 + diphosphate = quinolinate + 5-phospho-alpha-D-ribose 1-diphosphate + 2 H(+) [RHEA:12733]

Sub-pathway: deamido-NAD(+) from nicotinate D-ribonucleotide
Step 1 of 1: nicotinate-nucleotide adenylyltransferase (EC 2.7.7.18). Genes: nadD (FUA26_03225, A0A5C7B4L5)
  nicotinate beta-D-ribonucleotide + ATP + H(+) = deamido-NAD(+) + diphosphate [RHEA:22860]

Sub-pathway: NAD(+) from deamido-NAD(+) (ammonia route)
Step 1 of 1: NAD(+) synthase (EC 6.3.1.5). Genes: nadE (FUA26_14320, A0A5C7ACI7)
  deamido-NAD(+) + NH4(+) + ATP = AMP + diphosphate + NAD(+) + H(+) [RHEA:21188]
